Galactose metabolism in Thermococcus sp. AM4
Subsystem of Path2Models BMID000000141656, a genome-scale metabolic model of Thermococcus sp. AM4. It holds 7 reactions and 11 genes.
The model assigns no subsystems; reactions are grouped by the KEGG pathway of their KEGG reaction, so a group may be only a fragment of its pathway. Arrows are two-way because the pipeline did not curate directions.

1. alpha-D-Glucose 1-phosphate 1,6-phosphomutase (MNXR34277_i), EC 5.4.2.10, 5.4.2.2, 5.4.2.5, 5.4.2.6, 5.4.2.8
   alpha-D-glucose 6-phosphate(2-) <=> alpha-D-glucose 1-phosphate(2-)  (intracellular)
   Genes: glmM or MetaCyc_GJBA_154_MONOMER

2. UTP:alpha-D-glucose-1-phosphate uridylyltransferase (MNXR37123_i), EC 2.7.7.9
   H(+) + diphosphate(3-) + UDP-D-glucose(2-) <=> H(+) + UTP (3-) + alpha-D-glucose 1-phosphate(2-)  (intracellular)
   Genes: galU or MetaCyc_GJBA_1588_MONOMER

3. UDP-glucose 4-epimerase (MNXR55998_i), EC 5.1.3.2
   UDP-D-glucose(2-) <=> UDP-alpha-D-galactose  (intracellular)
   Genes: TAM4_RS07985 or TAM4_RS01370 or MetaCyc_GJBA_266_MONOMER or MetaCyc_GJBA_1594_MONOMER

4. UDP-D-galactopyranose furanomutase (MNXR55999_i), EC 5.4.99.9
   UDP-alpha-D-galactose <=> UDP-alpha-D-galactofuranose  (intracellular)

5. ATP:alpha-D-glucose 6-phosphotransferase (MNXR14890_i), EC 2.7.1.1, 2.7.1.2
   H(+) + alpha-D-glucose 6-phosphate(2-) + ADP <=> ATP + alpha-D-glucose  (intracellular)
   Genes: pfkC or TAM4_RS00810

6. alpha-D-Glucose 6-phosphate phosphohydrolase (MNXR14892_i), EC 3.1.3.9
   H2O + alpha-D-glucose 6-phosphate(2-) <=> phosphate + alpha-D-glucose  (intracellular)
   Genes: pfkC or TAM4_RS00810

7. Galactan galactohydrolase (MNXR59222_i), EC 3.2.1.23
   H2O + galactan <=> galactan + D-galactopyranose  (intracellular)
   Genes: TAM4_RS11115

Genes: glmM, MetaCyc_GJBA_154_MONOMER, galU, MetaCyc_GJBA_1588_MONOMER, TAM4_RS07985, TAM4_RS01370, MetaCyc_GJBA_266_MONOMER, MetaCyc_GJBA_1594_MONOMER, TAM4_RS11115, pfkC, TAM4_RS00810